Riboflavin biosynthesis in Sedimentitalea arenosa

Class: Cofactor biosynthesis. Proteins placed by automatic annotation (unreviewed entries).

Sub-pathway: 2-hydroxy-3-oxobutyl phosphate from D-ribulose 5-phosphate
Step 1 of 1: 3,4-dihydroxy-2-butanone-4-phosphate synthase (EC 4.1.99.12). Genes: ribB (JF290_03495, A0A8J7J7R8)
  D-ribulose 5-phosphate = (2S)-2-hydroxy-3-oxobutyl phosphate + formate + H(+) [RHEA:18457]

Sub-pathway: 5-amino-6-(D-ribitylamino)uracil from GTP
Step 1 of 4: GTP cyclohydrolase II (EC 3.5.4.25). Genes: ribA (JF290_15230, A0A8J7LT98)
  GTP + 4 H2O = 2,5-diamino-6-hydroxy-4-(5-phosphoribosylamino)-pyrimidine + formate + 2 phosphate + 3 H(+) [RHEA:23704]
Step 2 of 4: diaminohydroxyphosphoribosylaminopyrimidine deaminase (EC 3.5.4.26); 5-amino-6-(5-phosphoribosylamino)uracil reductase (EC 1.1.1.193). Genes: ribD (JF290_03470, A0A8J7IJG4)
  2,5-diamino-6-hydroxy-4-(5-phosphoribosylamino)-pyrimidine + H2O + H(+) = 5-amino-6-(5-phospho-D-ribosylamino)uracil + NH4(+) [RHEA:21868]
  5-amino-6-(5-phospho-D-ribitylamino)uracil + NADP(+) = 5-amino-6-(5-phospho-D-ribosylamino)uracil + NADPH + H(+) [RHEA:17845]

Sub-pathway: riboflavin from 2-hydroxy-3-oxobutyl phosphate and 5-amino-6-(D-ribitylamino)uracil
Step 1 of 2: 6,7-dimethyl-8-ribityllumazine synthase (EC 2.5.1.78). Genes: ribH (JF290_03500, A0A8J7LR84)
  (2S)-2-hydroxy-3-oxobutyl phosphate + 5-amino-6-(D-ribitylamino)uracil = 6,7-dimethyl-8-(1-D-ribityl)lumazine + phosphate + 2 H2O + H(+) [RHEA:26152]
